Organism: Oryza sativa Indica Group
Source: PlantRegMap
Method: promoter scan with the factor's binding motif, no further support

Genes with the motif in their promoter (917):
BGIOSGA002905, BGIOSGA027911, BGIOSGA020509, BGIOSGA013110, BGIOSGA013516, BGIOSGA038076, BGIOSGA014667, BGIOSGA003536, BGIOSGA028911, BGIOSGA020495, BGIOSGA024615, BGIOSGA013662, BGIOSGA015213, BGIOSGA012130, BGIOSGA033240, BGIOSGA037534, BGIOSGA013554, BGIOSGA001522, BGIOSGA013710, BGIOSGA015260, BGIOSGA010044, BGIOSGA005511, BGIOSGA016898, BGIOSGA002657, BGIOSGA028597,
BGIOSGA004549, BGIOSGA018841, BGIOSGA004200, BGIOSGA031239, BGIOSGA028648, BGIOSGA030864, BGIOSGA035138, BGIOSGA005886, BGIOSGA012619, BGIOSGA022609, BGIOSGA007189, BGIOSGA027588, BGIOSGA037042, BGIOSGA015307, BGIOSGA010031, BGIOSGA000126, BGIOSGA030541, BGIOSGA003350, BGIOSGA017414, BGIOSGA014146, BGIOSGA024177, BGIOSGA040583, BGIOSGA023690, BGIOSGA013265, BGIOSGA024141,
BGIOSGA009914, BGIOSGA014737, BGIOSGA016172, BGIOSGA000774, BGIOSGA010197, BGIOSGA026948, BGIOSGA014400, BGIOSGA021218, BGIOSGA015680, BGIOSGA027128, BGIOSGA014211, BGIOSGA007234, BGIOSGA002594, BGIOSGA030229, BGIOSGA017177, BGIOSGA005386, BGIOSGA031479, BGIOSGA033838, BGIOSGA019826, BGIOSGA028732, BGIOSGA015577, BGIOSGA018618, BGIOSGA028255, BGIOSGA007063, BGIOSGA022880,
BGIOSGA030106, BGIOSGA019231, BGIOSGA028389, BGIOSGA019499, BGIOSGA029255, BGIOSGA003038, BGIOSGA014000, BGIOSGA006819, BGIOSGA031356, BGIOSGA027176, BGIOSGA009753, BGIOSGA017984, BGIOSGA001688, BGIOSGA022291, BGIOSGA015023, BGIOSGA027614, BGIOSGA016475, BGIOSGA019246, BGIOSGA008032, BGIOSGA023591, BGIOSGA026789, BGIOSGA012212, BGIOSGA004809, BGIOSGA023753, BGIOSGA036199,
BGIOSGA034478, BGIOSGA037038, BGIOSGA003923, BGIOSGA017773, BGIOSGA027169, BGIOSGA032421, BGIOSGA001265, BGIOSGA008943, BGIOSGA022618, BGIOSGA023161, BGIOSGA024160, BGIOSGA005360, BGIOSGA028521, BGIOSGA005846, BGIOSGA021527, BGIOSGA034641, BGIOSGA011699, BGIOSGA027728, BGIOSGA030088, BGIOSGA023955, BGIOSGA005496, BGIOSGA011305, BGIOSGA012805, BGIOSGA003273, BGIOSGA032776,
BGIOSGA004578, BGIOSGA030302, BGIOSGA031668, BGIOSGA018415, BGIOSGA011927, BGIOSGA038304, BGIOSGA036682, BGIOSGA000438, BGIOSGA039400, BGIOSGA003232, BGIOSGA012773, BGIOSGA020392, BGIOSGA037563, BGIOSGA017374, BGIOSGA011051, BGIOSGA033867, BGIOSGA013322, BGIOSGA022543, BGIOSGA022456, BGIOSGA014055, BGIOSGA027465, BGIOSGA037589, BGIOSGA029352, BGIOSGA032504, BGIOSGA000354,
BGIOSGA036960, BGIOSGA033261, BGIOSGA037459, BGIOSGA013351, BGIOSGA033863, BGIOSGA021359, BGIOSGA015840, BGIOSGA011788, BGIOSGA014524, BGIOSGA026257, BGIOSGA016631, BGIOSGA015431, BGIOSGA007211, BGIOSGA031051, BGIOSGA038726, BGIOSGA019664, BGIOSGA008053, BGIOSGA016603, BGIOSGA037033, BGIOSGA003385, BGIOSGA036745, BGIOSGA032108, BGIOSGA033411, BGIOSGA001417, BGIOSGA022881,
BGIOSGA034488, BGIOSGA023005, BGIOSGA033756, BGIOSGA030576, BGIOSGA000321, BGIOSGA004708, BGIOSGA026602, BGIOSGA013490, BGIOSGA025291, BGIOSGA015268, BGIOSGA036526, BGIOSGA001775, BGIOSGA010524, BGIOSGA018701, BGIOSGA031893, BGIOSGA036855, BGIOSGA015917, BGIOSGA003386, BGIOSGA002585, BGIOSGA024503, BGIOSGA024098, BGIOSGA013711, BGIOSGA037650, BGIOSGA005796, BGIOSGA005559,
BGIOSGA001275, BGIOSGA006707, BGIOSGA002662, BGIOSGA026631, BGIOSGA035426, BGIOSGA034462, BGIOSGA005374, BGIOSGA027501, BGIOSGA000073, BGIOSGA022711, BGIOSGA037578, BGIOSGA023957, BGIOSGA003125, BGIOSGA011325, BGIOSGA022791, BGIOSGA015951, BGIOSGA002326, BGIOSGA004178, BGIOSGA033685, BGIOSGA004635, BGIOSGA027370, BGIOSGA005731, BGIOSGA007914, BGIOSGA004024, BGIOSGA034852,
BGIOSGA034410, BGIOSGA026122, BGIOSGA001321, BGIOSGA009311, BGIOSGA009606, BGIOSGA011970, BGIOSGA003190, BGIOSGA029809, BGIOSGA035407, BGIOSGA008439, BGIOSGA033167, BGIOSGA037359, BGIOSGA033545, BGIOSGA003662, BGIOSGA021621, BGIOSGA016165, BGIOSGA034004, BGIOSGA023802, BGIOSGA027472, BGIOSGA017246, BGIOSGA002222, BGIOSGA036533, BGIOSGA008570, BGIOSGA035205, BGIOSGA004987,
BGIOSGA013783, BGIOSGA018000, BGIOSGA015892, BGIOSGA000435, BGIOSGA025905, BGIOSGA038077, BGIOSGA014539, BGIOSGA032359, BGIOSGA006594, BGIOSGA000857, BGIOSGA021755, BGIOSGA022211, BGIOSGA038391, BGIOSGA006689, BGIOSGA008058, BGIOSGA003094, BGIOSGA034039, BGIOSGA026765, BGIOSGA004436, BGIOSGA007430, BGIOSGA003409, BGIOSGA026703, BGIOSGA006856, BGIOSGA033083, BGIOSGA010565,
BGIOSGA030652, BGIOSGA001853, BGIOSGA024751, BGIOSGA027649, BGIOSGA005913, BGIOSGA012254, BGIOSGA022236, BGIOSGA037121, BGIOSGA009358, BGIOSGA026076, BGIOSGA015901, BGIOSGA038079, BGIOSGA005558, BGIOSGA023298, BGIOSGA002775, BGIOSGA037547, BGIOSGA006426, BGIOSGA005833, BGIOSGA017111, BGIOSGA020882, BGIOSGA008433, BGIOSGA003622, BGIOSGA025877, BGIOSGA028660, BGIOSGA023858,
BGIOSGA026277, BGIOSGA006444, BGIOSGA021174, BGIOSGA021584, BGIOSGA026940, BGIOSGA003434, BGIOSGA033709, BGIOSGA034225, BGIOSGA035863, BGIOSGA037087, BGIOSGA025337, BGIOSGA018119, BGIOSGA035198, BGIOSGA025688, BGIOSGA001812, BGIOSGA012355, BGIOSGA022410, BGIOSGA028964, BGIOSGA038719, BGIOSGA038273, BGIOSGA036400, BGIOSGA025726, BGIOSGA036154, BGIOSGA033992, BGIOSGA002201,
BGIOSGA010577, BGIOSGA004897, BGIOSGA031759, BGIOSGA031947, BGIOSGA003016, BGIOSGA026944, BGIOSGA033982, BGIOSGA039397, BGIOSGA015419, BGIOSGA035086, BGIOSGA032535, BGIOSGA025290, BGIOSGA031381, BGIOSGA033024, BGIOSGA024951, BGIOSGA028590, BGIOSGA007599, BGIOSGA029201, BGIOSGA036054, BGIOSGA036186, BGIOSGA002252, BGIOSGA031594, BGIOSGA024137, BGIOSGA012285, BGIOSGA019849,
BGIOSGA010921, BGIOSGA023481, BGIOSGA013508, BGIOSGA031431, BGIOSGA010719, BGIOSGA027970, BGIOSGA027066, BGIOSGA019908, BGIOSGA018715, BGIOSGA010739, BGIOSGA036395, BGIOSGA010566, BGIOSGA000582, BGIOSGA003850, BGIOSGA026488, BGIOSGA026951, BGIOSGA020241, BGIOSGA005329, BGIOSGA013390, BGIOSGA030711, BGIOSGA018562, BGIOSGA036380, BGIOSGA011658, BGIOSGA004457, BGIOSGA015659,
BGIOSGA034138, BGIOSGA032680, BGIOSGA032355, BGIOSGA017139, BGIOSGA028234, BGIOSGA032599, BGIOSGA030376, BGIOSGA005836, BGIOSGA021040, BGIOSGA026646, BGIOSGA015975, BGIOSGA008011, BGIOSGA003772, BGIOSGA016541, BGIOSGA037060, BGIOSGA027879, BGIOSGA012843, BGIOSGA037709, BGIOSGA011713, BGIOSGA029273, BGIOSGA007824, BGIOSGA003563, BGIOSGA028067, BGIOSGA005338, BGIOSGA012498,
BGIOSGA014674, BGIOSGA034378, BGIOSGA015877, BGIOSGA006441, BGIOSGA009604, BGIOSGA032077, BGIOSGA016132, BGIOSGA038723, BGIOSGA004667, BGIOSGA033902, BGIOSGA010385, BGIOSGA006069, BGIOSGA016578, BGIOSGA029475, BGIOSGA031487, BGIOSGA024761, BGIOSGA039378, BGIOSGA033123, BGIOSGA005198, BGIOSGA029040, BGIOSGA017899, BGIOSGA013623, BGIOSGA033654, BGIOSGA011595, BGIOSGA011606,
BGIOSGA024537, BGIOSGA034070, BGIOSGA029411, BGIOSGA008567, BGIOSGA011625, BGIOSGA020930, BGIOSGA026136, BGIOSGA014237, BGIOSGA020622, BGIOSGA003978, BGIOSGA010051, BGIOSGA016382, BGIOSGA002648, BGIOSGA003103, BGIOSGA001861, BGIOSGA015795, BGIOSGA025002, BGIOSGA021723, BGIOSGA014260, BGIOSGA035125, BGIOSGA006767, BGIOSGA040217, BGIOSGA000855, BGIOSGA001225, BGIOSGA023770,
BGIOSGA011403, BGIOSGA014327, BGIOSGA012669, BGIOSGA011307, BGIOSGA011693, BGIOSGA001542, BGIOSGA014297, BGIOSGA000744, BGIOSGA009398, BGIOSGA022610, BGIOSGA032700, BGIOSGA026807, BGIOSGA001429, BGIOSGA020019, BGIOSGA009041, BGIOSGA002401, BGIOSGA030535, BGIOSGA019180, BGIOSGA017578, BGIOSGA030586, BGIOSGA014658, BGIOSGA009213, BGIOSGA029088, BGIOSGA027027, BGIOSGA006283,
BGIOSGA031751, BGIOSGA026418, BGIOSGA008029, BGIOSGA005772, BGIOSGA037969, BGIOSGA016523, BGIOSGA034889, BGIOSGA031964, BGIOSGA036124, BGIOSGA002200, BGIOSGA009695, BGIOSGA010634, BGIOSGA024609, BGIOSGA017381, BGIOSGA032125, BGIOSGA011341, BGIOSGA034899, BGIOSGA016860, BGIOSGA022777, BGIOSGA002617, BGIOSGA015936, BGIOSGA033378, BGIOSGA029830, BGIOSGA034923, BGIOSGA032828,
BGIOSGA033271, BGIOSGA027520, BGIOSGA036430, BGIOSGA036073, BGIOSGA007678, BGIOSGA008627, BGIOSGA032319, BGIOSGA021352, BGIOSGA024256, BGIOSGA027933, BGIOSGA013688, BGIOSGA008869, BGIOSGA022320, BGIOSGA027908, BGIOSGA024462, BGIOSGA010640, BGIOSGA007876, BGIOSGA009468, BGIOSGA011557, BGIOSGA001447, BGIOSGA017926, BGIOSGA015286, BGIOSGA023241, BGIOSGA022946, BGIOSGA027116,
BGIOSGA036965, BGIOSGA029258, BGIOSGA019007, BGIOSGA018797, BGIOSGA031564, BGIOSGA032781, BGIOSGA019572, BGIOSGA015319, BGIOSGA023883, BGIOSGA015039, BGIOSGA002509, BGIOSGA028212, BGIOSGA033888, BGIOSGA030455, BGIOSGA028186, BGIOSGA010372, BGIOSGA012276, BGIOSGA028214, BGIOSGA008281, BGIOSGA026763, BGIOSGA013763, BGIOSGA006915, BGIOSGA015508, BGIOSGA011589, BGIOSGA015653,
BGIOSGA010428, BGIOSGA019979, BGIOSGA022569, BGIOSGA014029, BGIOSGA003779, BGIOSGA031444, BGIOSGA028971, BGIOSGA037508, BGIOSGA036297, BGIOSGA010641, BGIOSGA037895, BGIOSGA002478, BGIOSGA023230, BGIOSGA031771, BGIOSGA013977, BGIOSGA022793, BGIOSGA009882, BGIOSGA035555, BGIOSGA030730, BGIOSGA038215, BGIOSGA010409, BGIOSGA025066, BGIOSGA022607, BGIOSGA018549, BGIOSGA024793,
BGIOSGA010846, BGIOSGA009387, BGIOSGA028676, BGIOSGA021229, BGIOSGA031796, BGIOSGA029446, BGIOSGA014375, BGIOSGA009409, BGIOSGA025511, BGIOSGA024905, BGIOSGA024458, BGIOSGA013923, BGIOSGA009168, BGIOSGA035156, BGIOSGA016193, BGIOSGA015907, BGIOSGA015270, BGIOSGA031757, BGIOSGA007096, BGIOSGA029336, BGIOSGA023456, BGIOSGA002551, BGIOSGA000339, BGIOSGA014094, BGIOSGA022460,
BGIOSGA012406, BGIOSGA032970, BGIOSGA020828, BGIOSGA031602, BGIOSGA002091, BGIOSGA019731, BGIOSGA029997, BGIOSGA031183, BGIOSGA036155, BGIOSGA015519, BGIOSGA036588, BGIOSGA019603, BGIOSGA037935, BGIOSGA035056, BGIOSGA013227, BGIOSGA035309, BGIOSGA007516, BGIOSGA010582, BGIOSGA020939, BGIOSGA008133, BGIOSGA031711, BGIOSGA028744, BGIOSGA009493, BGIOSGA035363, BGIOSGA022577,
BGIOSGA012127, BGIOSGA037493, BGIOSGA009895, BGIOSGA038025, BGIOSGA017430, BGIOSGA011570, BGIOSGA031041, BGIOSGA002857, BGIOSGA030214, BGIOSGA018981, BGIOSGA010330, BGIOSGA007725, BGIOSGA013204, BGIOSGA007679, BGIOSGA030021, BGIOSGA007090, BGIOSGA026032, BGIOSGA019697, BGIOSGA035361, BGIOSGA013553, BGIOSGA010533, BGIOSGA013510, BGIOSGA037717, BGIOSGA015114, BGIOSGA025891,
BGIOSGA008177, BGIOSGA016056, BGIOSGA006784, BGIOSGA033028, BGIOSGA006248, BGIOSGA031405, BGIOSGA022286, BGIOSGA029154, BGIOSGA001691, BGIOSGA002600, BGIOSGA026184, BGIOSGA007990, BGIOSGA015490, BGIOSGA018668, BGIOSGA031270, BGIOSGA015021, BGIOSGA000544, BGIOSGA032366, BGIOSGA004706, BGIOSGA009189, BGIOSGA009069, BGIOSGA004481, BGIOSGA019705, BGIOSGA023210, BGIOSGA005504,
BGIOSGA026757, BGIOSGA031132, BGIOSGA037538, BGIOSGA027787, BGIOSGA037756, BGIOSGA026702, BGIOSGA000383, BGIOSGA023357, BGIOSGA009796, BGIOSGA026188, BGIOSGA009138, BGIOSGA019293, BGIOSGA023260, BGIOSGA030499, BGIOSGA010200, BGIOSGA023659, BGIOSGA007996, BGIOSGA024212, BGIOSGA030173, BGIOSGA015195, BGIOSGA010263, BGIOSGA005415, BGIOSGA019241, BGIOSGA032419, BGIOSGA022924,
BGIOSGA031628, BGIOSGA007202, BGIOSGA007790, BGIOSGA023672, BGIOSGA000669, BGIOSGA004984, BGIOSGA022296, BGIOSGA006179, BGIOSGA028199, BGIOSGA008194, BGIOSGA015827, BGIOSGA001639, BGIOSGA009208, BGIOSGA034059, BGIOSGA011950, BGIOSGA021411, BGIOSGA009866, BGIOSGA034604, BGIOSGA034572, BGIOSGA018311, BGIOSGA024224, BGIOSGA002747, BGIOSGA010847, BGIOSGA023764, BGIOSGA007868,
BGIOSGA002805, BGIOSGA020258, BGIOSGA006462, BGIOSGA032101, BGIOSGA013849, BGIOSGA016632, BGIOSGA025923, BGIOSGA026073, BGIOSGA026690, BGIOSGA023956, BGIOSGA010776, BGIOSGA016362, BGIOSGA003788, BGIOSGA012535, BGIOSGA037881, BGIOSGA034079, BGIOSGA017205, BGIOSGA035894, BGIOSGA001581, BGIOSGA032100, BGIOSGA005234, BGIOSGA023914, BGIOSGA018796, BGIOSGA017431, BGIOSGA002556,
BGIOSGA007682, BGIOSGA025128, BGIOSGA037160, BGIOSGA005853, BGIOSGA017359, BGIOSGA021523, BGIOSGA010722, BGIOSGA038948, BGIOSGA013641, BGIOSGA003707, BGIOSGA036360, BGIOSGA008151, BGIOSGA037486, BGIOSGA030716, BGIOSGA014370, BGIOSGA016284, BGIOSGA013149, BGIOSGA023208, BGIOSGA026178, BGIOSGA033033, BGIOSGA033574, BGIOSGA004709, BGIOSGA037980, BGIOSGA029502, BGIOSGA034471,
BGIOSGA030763, BGIOSGA029364, BGIOSGA014954, BGIOSGA013067, BGIOSGA018791, BGIOSGA018463, BGIOSGA021020, BGIOSGA025063, BGIOSGA008294, BGIOSGA018621, BGIOSGA038200, BGIOSGA006455, BGIOSGA028238, BGIOSGA031541, BGIOSGA026023, BGIOSGA006491, BGIOSGA033783, BGIOSGA034461, BGIOSGA031203, BGIOSGA001754, BGIOSGA012814, BGIOSGA006926, BGIOSGA008534, BGIOSGA022038, BGIOSGA020764,
BGIOSGA038847, BGIOSGA025624, BGIOSGA023167, BGIOSGA038080, BGIOSGA022223, BGIOSGA027061, BGIOSGA024915, BGIOSGA031278, BGIOSGA025969, BGIOSGA003659, BGIOSGA007005, BGIOSGA036938, BGIOSGA023798, BGIOSGA027217, BGIOSGA026169, BGIOSGA027873, BGIOSGA035466, BGIOSGA020263, BGIOSGA033896, BGIOSGA006636, BGIOSGA015649, BGIOSGA018765, BGIOSGA024424, BGIOSGA007633, BGIOSGA007448,
BGIOSGA037647, BGIOSGA003618, BGIOSGA013376, BGIOSGA022648, BGIOSGA022879, BGIOSGA009125, BGIOSGA023805, BGIOSGA027737, BGIOSGA025608, BGIOSGA032801, BGIOSGA035393, BGIOSGA007268, BGIOSGA013764, BGIOSGA028500, BGIOSGA013755, BGIOSGA002581, BGIOSGA011371, BGIOSGA015485, BGIOSGA016350, BGIOSGA003635, BGIOSGA013350, BGIOSGA002297, BGIOSGA023852, BGIOSGA003516, BGIOSGA001752,
BGIOSGA024860, BGIOSGA004501, BGIOSGA008690, BGIOSGA008268, BGIOSGA000864, BGIOSGA000902, BGIOSGA006701, BGIOSGA022715, BGIOSGA020479, BGIOSGA017559, BGIOSGA022279, BGIOSGA018568, BGIOSGA001029, BGIOSGA039274, BGIOSGA031943, BGIOSGA011141, BGIOSGA016942, BGIOSGA032095, BGIOSGA006749, BGIOSGA035689, BGIOSGA019199, BGIOSGA013353, BGIOSGA026920, BGIOSGA002268, BGIOSGA040421,
BGIOSGA033517, BGIOSGA002654, BGIOSGA013473, BGIOSGA015919, BGIOSGA025296, BGIOSGA035813, BGIOSGA013176, BGIOSGA001490, BGIOSGA011279, BGIOSGA005513, BGIOSGA001349, BGIOSGA034132, BGIOSGA012699, BGIOSGA018187, BGIOSGA029464, BGIOSGA004314, BGIOSGA029046, BGIOSGA023950, BGIOSGA037588, BGIOSGA008084, BGIOSGA015621, BGIOSGA027601, BGIOSGA034355, BGIOSGA031449, BGIOSGA004193,
BGIOSGA008178, BGIOSGA034603, BGIOSGA036630, BGIOSGA029461, BGIOSGA021026, BGIOSGA030046, BGIOSGA026799, BGIOSGA029262, BGIOSGA012496, BGIOSGA002051, BGIOSGA030077, BGIOSGA032445, BGIOSGA017700, BGIOSGA022804, BGIOSGA038395, BGIOSGA024008, BGIOSGA036645

Regulon: BGIOSGA029363 targets
